A KEGG organism pathway
Organism: Corynebacterium ulcerans 809 (Prokaryotes > Bacteria > Actinomycetota > Corynebacterium)
Derived from the reference map by orthology, which does not show that the pathway is active here.

[Reactions]
  L-Tyrosine <=> 3-(4-Hydroxyphenyl)pyruvate. L-Tyrosine + 2-Oxoglutarate <=> 3-(4-Hydroxyphenyl)pyruvate + L-Glutamate (R00734, EC 2.6.1.9). Catalysed by histidinol-phosphate aminotransferase: CULC809_00168, hisC (CULC809_01464), cobC (CULC809_01576).
  3-Fumarylpyruvate => Pyruvate + Fumarate. 3-Fumarylpyruvate + H2O <=> Fumarate + Pyruvate (R01085, EC 3.7.1.5). Catalysed by acylpyruvate hydrolase: faa (CULC809_00202).
  Succinate semialdehyde => Succinate. Succinate semialdehyde + NAD+ + H2O <=> Succinate + NADH + H+ (R00713, EC 1.2.1.16). Catalysed by succinate-semialdehyde dehydrogenase / glutarate-semialdehyde dehydrogenase: CULC809_00683, CULC809_02010, gabD (CULC809_02152), CULC809_02155.
  Succinate semialdehyde => Succinate. Succinate semialdehyde + NADP+ + H2O <=> Succinate + NADPH + H+ (R00714, EC 1.2.1.16, 1.2.1.79). Catalysed by succinate-semialdehyde dehydrogenase / glutarate-semialdehyde dehydrogenase: CULC809_00683, CULC809_02010, gabD, CULC809_02155.
  3,4-Dihydroxyphenylethyleneglycol <=> 3,4-Dihydroxymandelaldehyde. 3,4-Dihydroxyphenylethyleneglycol + NAD+ <=> 3,4-Dihydroxymandelaldehyde + NADH + H+ (R04880, EC 1.1.1.1). Catalysed by alcohol dehydrogenase, propanol-preferring: adhA (CULC809_01971).

This pathway is Tyrosine metabolism - Corynebacterium ulcerans 809.
KEGG pathway cuc00350
Class: Metabolism > Amino acid metabolism
